A KEGG organism pathway
Organism: Paraperibacillus esterisolvens (Prokaryotes > Bacteria > Bacilli > Paraperibacillus)
Derived from the reference map by orthology, which does not show that the pathway is active here.
Only part of this genome's gene assignments is listed here.

[Reactions]
  3-Oxoadipyl-CoA => Succinyl-CoA + Acetyl-CoA. Succinyl-CoA + Acetyl-CoA <=> CoA + 3-Oxoadipyl-CoA (R00829, EC 2.3.1.16). Catalysed by acetyl-CoA acyltransferase: V1501_12500.
  3-Oxopimeloyl-CoA => Glutaryl-CoA. 3-Oxopimeloyl-CoA + CoA <=> Glutaryl-CoA + Acetyl-CoA (R05586, EC 2.3.1.16). Catalysed by acetyl-CoA acyltransferase: V1501_12500.
  Acetoacetyl-CoA => Acetyl-CoA. 2 Acetyl-CoA <=> CoA + Acetoacetyl-CoA (R00238, EC 2.3.1.16). Catalysed by acetyl-CoA acyltransferase: V1501_12500.
  Glutaryl-CoA => Glutaconyl-1-CoA. Glutaryl-CoA + Acceptor <=> Glutaconyl-1-CoA + Reduced acceptor (R05579, EC 1.3.99.32). Catalysed by glutaryl-CoA dehydrogenase (non-decarboxylating): V1501_09400.

This pathway is Benzoate degradation - Paraperibacillus esterisolvens.
KEGG pathway pest00362
Class: Metabolism > Xenobiotics biodegradation and metabolism
